Melibiose degradation in Brachypodium distachyon

Organism: Brachypodium distachyon. PlantSEED functional roles with their genes and reactions; genes were assigned by protein similarity to curated Arabidopsis enzymes.

Alpha-galactosidase (EC 3.2.1.22)
  genes: Bradi3g29810.1, Bradi3g29797.1, Bradi1g17730.1
  H2O + Melibiose <=> beta-D-Glucose + alpha-D-Galactose

Class: Carbohydrates

MetaCyc pathways covered: melibiose degradation